Carnitine biosynthesis in Caenorhabditis nigoni

Class: Amine and polyamine biosynthesis. Proteins placed by automatic annotation (unreviewed entries).

Member: gamma-butyrobetaine dioxygenase (EC 1.14.11.1). Genes: Cni-gbh-1 (B9Z55_005729, A0A2G5V225)
  4-(trimethylamino)butanoate + 2-oxoglutarate + O2 = carnitine + succinate + CO2 [RHEA:24028]
Other members. Genes: Cni-gbh-2 (B9Z55_004807, A0A2G5UY42), Cni-gbh-1 (B9Z55_005729, A0A2G5V228)
